Pathway: Cyanoamino acid metabolism - Koleobacter methoxysyntrophicus
KEGG pathway kme00460
Organism: Koleobacter methoxysyntrophicus (Prokaryotes > Bacteria > Clostridia > Koleobacter)
Genes are placed on KEGG's reference pathway by orthology. The organism may not use every step.
Class: Metabolism > Metabolism of other amino acids

Reactions:
  L-Asparagine => L-Aspartate. L-Asparagine + H2O <=> L-Aspartate + Ammonia (R00485, EC 3.5.1.1). Catalysed by L-asparaginase: ansA (H0A61_01394).
  Glycine <=> L-Serine. 5,10-Methylenetetrahydrofolate + Glycine + H2O <=> Tetrahydrofolate + L-Serine (R00945, EC 2.1.2.1). Catalysed by glycine hydroxymethyltransferase: glyA (H0A61_00663).
